L-rhamnose degradation in Butyrivibrio fibrisolvens

Class: Carbohydrate degradation. Proteins placed by automatic annotation (unreviewed entries).

Sub-pathway: glycerone phosphate from L-rhamnose
Step 1 of 3: L-rhamnose isomerase (EC 5.3.1.14). Genes: rhaA (CPT75_16120, A0A317G532)
  L-rhamnopyranose = L-rhamnulose [RHEA:23160]
Step 3 of 3: rhamnulose-1-phosphate aldolase (EC 4.1.2.19). Genes: rhaD (CPT75_16110, A0A317G4Q9)
  L-rhamnulose 1-phosphate = (S)-lactaldehyde + dihydroxyacetone phosphate [RHEA:19689]
